# Nucleotide excision repair - Tropheryma whipplei Twist
KEGG pathway twh03420
Organism: Tropheryma whipplei Twist (Prokaryotes > Bacteria > Actinomycetota > Tropheryma)
Derived from the reference map by orthology, which does not show that the pathway is active here.
Class: Genetic Information Processing > Replication and repair

Nucleotide excision repair (NER) is a mechanism to recognize and repair bulky DNA damage caused by compounds, environmental carcinogens, and exposure to UV-light. In humans hereditary defects in the NER pathway are linked to at least three diseases: xeroderma pigmentosum (XP), Cockayne syndrome (CS), and trichothiodystrophy (TTD). The repair of damaged DNA involves at least 30 polypeptides within two different sub-pathways of NER known as transcription-coupled repair (TCR-NER) and global genome repair (GGR-NER). TCR refers to the expedited repair of lesions located in the actively transcribed strand of genes by RNA polymerase II (RNAP II). In GGR-NER the first step of damage recognition involves XPC-hHR23B complex together with XPE complex (in prokaryotes, uvrAB complex). The following steps of GGR-NER and TCR-NER are similar.

Genes:
- trcF (TWT_182): transcription-repair coupling factor [K03723; EC 5.6.2.4]
- uvrA (TWT_296): excinuclease ABC subunit A [K03701]
- uvrB (TWT_295): excinuclease ABC subunit B [K03702]
- uvrC (TWT_297): excinuclease ABC subunit C [K03703]
- pcrA (TWT_080): ATP-dependent DNA helicase [K03657; EC 5.6.2.4]
- uvrD (TWT_517): DNA helicase II [K03657; EC 5.6.2.4]
- TWT_519: putative DNA helicase II [K03657; EC 5.6.2.4]
- ligA (TWT_414): DNA ligase [K01972; EC 6.5.1.2]
